Virion - Ebolavirus, Lyssavirus and Morbillivirus - Pongo pygmaeus (Bornean orangutan)
KEGG pathway ppyg03265
Organism: Pongo pygmaeus (Bornean orangutan) (Eukaryotes > Animals > Mammals > Primates)
Projected from a reference pathway through KEGG orthologs, so not all of it need apply to this organism.
Class: Genetic Information Processing > Information processing in viruses

## Genes
  NGFR (129017688): tumor necrosis factor receptor superfamily member 16 [K02583]
  CD46 (129025899): membrane cofactor protein [K04007]
  CHRNA1 (129031655): acetylcholine receptor subunit alpha isoform X1 [K04803]
  NCAM1 (129007556): (RefSeq) neural cell adhesion molecule 1 isoform X7 [K06491]
  NCAM2 (129022554): (RefSeq) neural cell adhesion molecule 2 isoform X1 [K06491]
  SLAMF1 (129041690): signaling lymphocytic activation molecule family member 1 [K06536]
  129020370: CD209 antigen isoform X1 [K06563]
  129020371: CD209 antigen-like protein 2 isoform X1 [K06563]
  129020766: C-type lectin domain family 4 member M-like [K06563]
  NECTIN4 (129006107): poliovirus receptor-related 4 [K06593]
  ASGR1 (129017469): (RefSeq) asialoglycoprotein receptor 1 isoform X1 [K10063]
  NPC1 (129018936): (RefSeq) NPC intracellular cholesterol transporter 1 isoform X2 [K12385]
  FCGR2B (129036201): low affinity immunoglobulin gamma Fc receptor II-b [K12560]
